Organism: Rhizophagus irregularis. Proteins placed by automatic annotation (unreviewed entries).

Other members. Genes: RhiirA4_411147 (A0A2I1HC50)

Pathway: sphingolipid metabolism (lipid metabolism) in Rhizophagus irregularis.
